Organism: Populus trichocarpa
Source: MapMan bin assignment (PLAZA 5.0)

BRCA1-BARD1 heterodimer (3):
- LOC7470812 (protein BREAST CANCER SUSCEPTIBILITY 1 homolog)
- LOC7470967 (uncharacterized LOC7470967)
- LOC7474513 (BRCA1-associated RING domain protein 1)

BRCC complex (6):
LOC18100270, LOC7463421, LOC7463711, LOC7490649, LOC7490962, LOC7493974

Resection MRE11-RAD50-NBS1 (MRN) complex (3):
LOC7495838, LOC18095655, LOC7474071

Exonuclease (1):
- LOC7483599 (exonuclease 1)

Factor (2):
LOC7475918, LOC7457971

Smc5-Smc6 complex (10):
- LOC18103105 (negative regulator of systemic acquired resistance SNI1)
- Potri.004G195600
- LOC7480063 (structural maintenance of chromosomes protein 5)
- LOC7461392 (non-structural maintenance of chromosomes element 4 homolog A)
- LOC7465500 (structural maintenance of chromosomes protein 6B)
- LOC7468894 (uncharacterized LOC7468894)
- LOC7454452 (E3 SUMO-protein ligase MMS21)
- LOC127904852 (non-structural maintenance of chromosomes element 4 homolog A-like)
- LOC7463317 (uncharacterized LOC7463317)
- LOC7468934 (non-structural maintenance of chromosomes element 4 homolog A)

SsDNA endonuclease (2):
- LOC7475054 (protein gamma response 1)
- LOC7480093 (protein gamma response 1)

MapMan bin: DNA damage response > homologous recombination repair (HR)
Identifier: 14.3
Parent bin: DNA damage response
Child terms with annotated genes: DNA damage response > homologous recombination repair (HR) > BRCA1-BARD1 DNA-damage response heterodimer (3); DNA damage response > homologous recombination repair (HR) > BRCC DNA-damage response complex (6); DNA damage response > homologous recombination repair (HR) > DNA resection MRE11-RAD50-NBS1 (MRN) complex (3); DNA damage response > homologous recombination repair (HR) > exonuclease (EXO1) (1); DNA damage response > homologous recombination repair (HR) > repair factor (MDC1) (2); DNA damage response > homologous recombination repair (HR) > Smc5-Smc6 complex (10); DNA damage response > homologous recombination repair (HR) > ssDNA endonuclease (COM1/SAE2) (2)
